MapMan bin: Photosynthesis > photophosphorylation > cytochrome b6/f complex > assembly > CCS cytochrome f/c6 maturation system (system II) > assembly factor (Ccs5/CcdA)
Species: Populus trichocarpa
Database: MapMan bin assignment (PLAZA 5.0)
Identifier: 1.1.2.9.2.3
Parent bin: Photosynthesis > photophosphorylation > cytochrome b6/f complex > assembly > CCS cytochrome f/c6 maturation system (system II)

Genes assigned to this bin (1):
- LOC18095650 (cytochrome c-type biogenesis ccda-like chloroplastic protein)
